XMP biosynthesis via salvage pathway in Trichococcus shcherbakoviae subsp. psychrophilus

Class: Purine metabolism. Proteins placed by automatic annotation (unreviewed entries).

Sub-pathway: XMP from xanthine
Step 1 of 1: xanthine phosphoribosyltransferase (EC 2.4.2.22). Genes: xpt (FHK04_07465, A0A5C5EA08)
  XMP + diphosphate = xanthine + 5-phospho-alpha-D-ribose 1-diphosphate [RHEA:10800]
